# Protein modification > cysteine disulfide formation > endoplasmic reticulum > protein disulfide isomerase (PDI-L)

Organism: Asparagus officinalis
Source: MapMan bin assignment (PLAZA 5.0)

Genes assigned to this bin (4):
- evm.TU.AsparagusV1_04.23.V1.1
- evm.TU.AsparagusV1_09.245.V1.1
- evm.TU.AsparagusV1_08.1028.V1.1
- evm.TU.AsparagusV1_02.647.V1.1

Identifier: 18.12.1.4
Parent bin: Protein modification > cysteine disulfide formation > endoplasmic reticulum
